Glutathione biosynthesis in Zhengella mangrovi

Class: Sulfur metabolism. Proteins placed by automatic annotation (unreviewed entries).

Sub-pathway: glutathione from L-cysteine and L-glutamate
Step 2 of 2: glutathione synthase (EC 6.3.2.3). Genes: gshB (CSC94_02910, A0A2G1QTV3)
  gamma-L-glutamyl-L-cysteine + glycine + ATP = glutathione + ADP + phosphate + H(+) [RHEA:13557]
